# Protein biosynthesis > organelle machinery > mitochondrial ribosome biogenesis > small ribosomal subunit proteome > component uS11m

Organism: Chenopodium quinoa
Source: MapMan bin assignment (MapMan store resource 546)

Genes assigned to this bin (2):
- aur62014209-ra
- aur62038510-ra

Identifier: 17.6.1.3.10
Parent bin: Protein biosynthesis > organelle machinery > mitochondrial ribosome biogenesis > small ribosomal subunit proteome
